L-lysine biosynthesis via DAP pathway in Gluconobacter wancherniae NBRC 103581

Class: Amino-acid biosynthesis. Proteins placed by automatic annotation (unreviewed entries).

Sub-pathway: (S)-tetrahydrodipicolinate from L-aspartate
Step 1 of 4: aspartate kinase (EC 2.7.2.4). Genes: GWA01_12070 (A0A511B6M0)
  L-aspartate + ATP = 4-phospho-L-aspartate + ADP [RHEA:23776]
Step 2 of 4: aspartate-semialdehyde dehydrogenase (EC 1.2.1.11). Genes: asd (GWA01_16260, A0A511B078)
  L-aspartate 4-semialdehyde + phosphate + NADP(+) = 4-phospho-L-aspartate + NADPH + H(+) [RHEA:24284]
Step 3 of 4: 4-hydroxy-tetrahydrodipicolinate synthase (EC 4.3.3.7). Genes: dapA (GWA01_12340, A0A511AZ29)
  L-aspartate 4-semialdehyde + pyruvate = (2S,4S)-4-hydroxy-2,3,4,5-tetrahydrodipicolinate + H2O + H(+) [RHEA:34171]
Step 4 of 4: 4-hydroxy-tetrahydrodipicolinate reductase (EC 1.17.1.8). Genes: dapB (GWA01_16400, A0A511B095)
  (S)-2,3,4,5-tetrahydrodipicolinate + NAD(+) + H2O = (2S,4S)-4-hydroxy-2,3,4,5-tetrahydrodipicolinate + NADH + H(+) [RHEA:35323]
  (S)-2,3,4,5-tetrahydrodipicolinate + NADP(+) + H2O = (2S,4S)-4-hydroxy-2,3,4,5-tetrahydrodipicolinate + NADPH + H(+) [RHEA:35331]

Sub-pathway: LL-2,6-diaminopimelate from (S)-tetrahydrodipicolinate (succinylase route)
Step 1 of 3: 2,3,4,5-tetrahydropyridine-2,6-dicarboxylate N-succinyltransferase (EC 2.3.1.117). Genes: dapD (GWA01_04830, A0A511AZG8)
  (S)-2,3,4,5-tetrahydrodipicolinate + succinyl-CoA + H2O = (S)-2-succinylamino-6-oxoheptanedioate + CoA [RHEA:17325]
Step 3 of 3: succinyl-diaminopimelate desuccinylase (EC 3.5.1.18). Genes: dapE (GWA01_04840, A0A511AX11)
  N-succinyl-(2S,6S)-2,6-diaminopimelate + H2O = (2S,6S)-2,6-diaminopimelate + succinate [RHEA:22608]

Sub-pathway: DL-2,6-diaminopimelate from LL-2,6-diaminopimelate
Step 1 of 1: diaminopimelate epimerase (EC 5.1.1.7). Genes: dapF (GWA01_25630, A0A511B515)
  (2S,6S)-2,6-diaminopimelate = meso-2,6-diaminopimelate [RHEA:15393]

Sub-pathway: L-lysine from DL-2,6-diaminopimelate
Step 1 of 1: diaminopimelate decarboxylase (EC 4.1.1.20). Genes: lysA (GWA01_05790, A0A511AX76)
  meso-2,6-diaminopimelate + H(+) = L-lysine + CO2 [RHEA:15101]
